One subsystem of EMBL GEMs Effusibacillus pohliae DSM 22757, a genome-scale metabolic model of Effusibacillus pohliae DSM 22757: 7 reactions and 11 genes.
The model file names no subsystems; reactions are grouped by the subsystem or pathway that their identifiers have in BiGG, VMH, KEGG or MetaCyc, so a group may be only a fragment of its pathway.

1. Alanine racemase, EC 5.1.1.1
   L-Alanine <=> D-Alanine  (cytosol)
   Genes: WP_018130730.1 or WP_018131432.1

2. L-alanine transaminase, EC 2.6.1.2
   2-Oxoglutarate + L-Alanine <=> L-Glutamate + Pyruvate  (cytosol)
   Genes: WP_018131228.1 or WP_083910466.1

3. Aspartate transaminase, EC 2.6.1.1
   2-Oxoglutarate + L-Aspartate <=> L-Glutamate + Oxaloacetate  (cytosol)
   Genes: WP_018131228.1 or WP_018133049.1

4. L-asparaginase, EC 3.5.1.38
   L-Asparagine + H2O => L-Aspartate + Ammonium  (cytosol)
   Genes: WP_018130755.1

5. Asparagine synthase (glutamine-hydrolysing), EC 6.3.5.4
   L-Aspartate + ATP + L-Glutamine + H2O => AMP + L-Asparagine + L-Glutamate + H+ + Diphosphate  (cytosol)
   Genes: WP_018130426.1 or WP_018132418.1

6. L-aspartate oxidase, EC 1.4.3.2
   L-Aspartate + H2O + O2 => Hydrogen peroxide + Ammonium + Oxaloacetate  (cytosol)
   Genes: WP_018133480.1

7. L-aspartase, EC 4.3.1.1
   L-Aspartate => Fumarate + Ammonium  (cytosol)
   Genes: WP_018131521.1 or WP_040393273.1

Genes: WP_018130730.1, WP_018131432.1, WP_018131228.1, WP_083910466.1, WP_018130755.1, WP_018130426.1, WP_018132418.1, WP_018133480.1, WP_018131521.1, WP_040393273.1, WP_018133049.1

Subsystem: Alanine and Aspartate Metabolism